Sphingolipid metabolism in Colletotrichum orbiculare MAFF 240422

Class: Lipid metabolism. Proteins placed by automatic annotation (unreviewed entries).

Member: sphingolipid 4-desaturase (EC 1.14.19.17). Genes: dsd1 (Cob_v011317, N4UKZ0)
  an N-acylsphinganine + 2 Fe(II)-[cytochrome b5] + O2 + 2 H(+) = an N-acylsphing-4-enine + 2 Fe(III)-[cytochrome b5] + 2 H2O [RHEA:46544]
Other members. Genes: SLD-1 (Cob_v005220, N4V7W1), Cob_v007816 (N4VJU9), SLD-0 (Cob_v002427, A0A484G3J9)
